Organism: Arabidopsis thaliana
Source: MapMan bin assignment (PLAZA 5.0)

Genes assigned to this bin (2):
- AT3G10860 (Cytochrome b-c1 complex, subunit 8 protein)
- AT5G05370 (Cytochrome b-c1 complex, subunit 8 protein)

MapMan bin: Cellular respiration > oxidative phosphorylation > cytochrome c reductase complex > component QCR8
Identifier: 2.4.3.7
Parent bin: Cellular respiration > oxidative phosphorylation > cytochrome c reductase complex
